RNA processing > organelle machinery > RNA modification > C-to-U RNA editing > PPR-type RNA editing factor activities > RNA editing factor (MEF32)
Setaria italica, MapMan bin assignment (PLAZA 5.0)

Identifier: 16.11.3.3.4.29
Parent bin: RNA processing > organelle machinery > RNA modification > C-to-U RNA editing > PPR-type RNA editing factor activities

Genes assigned to this bin (1):
- Seita.3G244400
